Organism: Oryza sativa ssp. japonica
Source: MapMan bin assignment (PLAZA 5.0)

Cysteine proteinase (5):
LOC112936019, LOC4324683, LOC4330133, LOC4336523, LOC4339804

Metacaspase-like regulator (4):
OsMC2, LOC4349416, LOC4333009, LOC4333011

Metacaspase-like regulator (4):
- LOC4327953 (metacaspase-5)
- LOC4339205 (metacaspase-6)
- LOC4339206 (metacaspase-5)
- LOC4349704 (protein ZINC INDUCED FACILITATOR 1)

Cysteine protease (3):
LOC4323845, LOC4337582, LOC4330517

MapMan bin: Multi-process regulation > Programmed Cell Death (PCD) system > vacuole-mediated cell death
Identifier: 27.2.4
Parent bin: Multi-process regulation > Programmed Cell Death (PCD) system
Child terms with annotated genes: Multi-process regulation > Programmed Cell Death (PCD) system > vacuole-mediated cell death > cysteine proteinase (VPE) (5); Multi-process regulation > Programmed Cell Death (PCD) system > vacuole-mediated cell death > metacaspase-like regulator (MCP1) (4); Multi-process regulation > Programmed Cell Death (PCD) system > vacuole-mediated cell death > metacaspase-like regulator (MCP2) (4); Multi-process regulation > Programmed Cell Death (PCD) system > vacuole-mediated cell death > cysteine protease (XCP) (3)
